A KEGG organism pathway
Organism: Pseudomonas frederiksbergensis (Prokaryotes > Bacteria > other Gammaproteobacteria > Pseudomonas)
The steps and any description are KEGG's general ones. This genome's genes are matched to them by orthology.

[Reaction sequence 1]
1) Hydroxyproline <=> cis-4-Hydroxy-D-proline (R03296, EC 5.1.1.8). Catalysed by 4-hydroxyproline epimerase: PFAS1_24915.
2) cis-4-Hydroxy-D-proline => 1-Pyrroline-4-hydroxy-2-carboxylate. cis-4-Hydroxy-D-proline + Acceptor <=> 1-Pyrroline-4-hydroxy-2-carboxylate + Reduced acceptor (R11428, EC 1.5.99.-). Catalysed by D-hydroxyproline dehydrogenase subunit beta: PFAS1_24910; D-hydroxyproline dehydrogenase subunit alpha: PFAS1_24900; D-hydroxyproline dehydrogenase subunit gamma: PFAS1_24905.
3) 1-Pyrroline-4-hydroxy-2-carboxylate => 2,5-Dioxopentanoate. 1-Pyrroline-4-hydroxy-2-carboxylate + H2O <=> 2,5-Dioxopentanoate + Ammonia (R02280, EC 3.5.4.22). Catalysed by 1-pyrroline-4-hydroxy-2-carboxylate deaminase: PFAS1_24860.
4) 2,5-Dioxopentanoate => 2-Oxoglutarate. 2,5-Dioxopentanoate + NADP+ + H2O <=> 2-Oxoglutarate + NADPH + H+ (R00264, EC 1.2.1.26). Catalysed by 2,5-dioxopentanoate dehydrogenase: PFAS1_24850, PFAS1_25450.

[Reaction sequence 2]
1) D-Arginine => 5-Guanidino-2-oxopentanoate. D-Arginine + Acceptor + H2O <=> 5-Guanidino-2-oxopentanoate + Ammonia + Reduced acceptor (R11018, EC 1.4.99.6). Catalysed by D-arginine dehydrogenase: PFAS1_16740.
2) 5-Guanidino-2-oxopentanoate => L-Arginine. 5-Guanidino-2-oxopentanoate + NADH + H+ + Ammonia <=> L-Arginine + NAD+ + H2O (R11031, EC 1.4.1.25). Catalysed by L-arginine dehydrogenase: PFAS1_16745. Alternatively: 5-Guanidino-2-oxopentanoate + NADPH + H+ + Ammonia <=> L-Arginine + NADP+ + H2O (R11032, EC 1.4.1.25). Catalysed by L-arginine dehydrogenase: PFAS1_16745.

[Further reactions]
L-Arginine <=> D-Arginine (R00567, EC 5.1.1.10). Catalysed by amino-acid racemase: PFAS1_25580.
L-Alanine <=> D-Alanine (R00401, EC 5.1.1.1). Catalysed by alanine racemase: PFAS1_12020.
D-Alanine => D-Alanyl-D-alanine. ATP + 2 D-Alanine <=> ADP + Orthophosphate + D-Alanyl-D-alanine (R01150, EC 6.3.2.4). Catalysed by D-alanine-D-alanine ligase: PFAS1_16005, PFAS1_16645.
L-Glutamine <=> D-Glutamine (R00579, EC 5.1.1.10). Catalysed by amino-acid racemase: PFAS1_25580.
D-Glutamine => D-Glutamate. D-Glutamine + H2O <=> D-Glutamate + Ammonia (R01579, EC 3.5.1.2, 3.5.1.38). Catalysed by glutaminase: PFAS1_28085; glutamin-(asparagin-)ase: PFAS1_21525.
D-Glutamate => UDP-N-acetylmuramoyl-L-alanyl-D-glutamate. ATP + UDP-N-acetylmuramoyl-L-alanine + D-Glutamate <=> ADP + Orthophosphate + UDP-N-acetylmuramoyl-L-alanyl-D-glutamate (R02783, EC 6.3.2.9). Catalysed by UDP-N-acetylmuramoylalanine--D-glutamate ligase: murD (PFAS1_16625).
L-Glutamate <=> D-Glutamate (R00260, EC 5.1.1.3). Catalysed by glutamate racemase: PFAS1_16270.
L-Serine <=> D-Serine (R00589, EC 5.1.1.10). Catalysed by amino-acid racemase: PFAS1_25580.
L-Ornithine <=> D-Ornithine (R00672, EC 5.1.1.10). Catalysed by amino-acid racemase: PFAS1_25580.
D-Phenylalanine => Phenylpyruvate. D-Phenylalanine + H2O + Quinone <=> Phenylpyruvate + Ammonia + Hydroquinone (R01374, EC 1.4.5.1). Catalysed by D-amino-acid dehydrogenase: PFAS1_12010, PFAS1_13230.
L-Cysteine <=> D-Cysteine (R00903, EC 5.1.1.10). Catalysed by amino-acid racemase: PFAS1_25580.
D-Cysteine => Pyruvate. D-Cysteine + H2O <=> Hydrogen sulfide + Ammonia + Pyruvate (R01874, EC 4.4.1.15). Catalysed by D-cysteine desulfhydrase: PFAS1_09980.
LL-2,6-Diaminoheptanedioate <=> meso-2,6-Diaminoheptanedioate (R02735, EC 5.1.1.7). Catalysed by diaminopimelate epimerase: PFAS1_12185, PFAS1_27590.
meso-2,6-Diaminoheptanedioate => L-Lysine. meso-2,6-Diaminoheptanedioate <=> L-Lysine + CO2 (R00451, EC 4.1.1.20). Catalysed by diaminopimelate decarboxylase: PFAS1_12190, PFAS1_21415.
L-Lysine <=> D-Lysine (R00460, EC 5.1.1.10). Catalysed by amino-acid racemase: PFAS1_25580.

This pathway is D-Amino acid metabolism - Pseudomonas frederiksbergensis.
KEGG pathway pfk00470
Class: Metabolism > Metabolism of other amino acids

[Modules complete in this genome]
D-Arginine racemization, D-arginine => L-arginine (M00947)
Hydroxyproline degradation, trans-4-hydroxy-L-proline => 2-oxoglutarate (M00948)
